# Rhobtb2
Organism: Mus musculus (translated from human by orthology)
Modification: phosphorylation
Evidence: text mining, prediction, high-throughput screens or automatic expansion of pathway diagrams; not curated as such by hand; the effect may be indirect
Protein name: Rho-related BTB domain-containing protein 2

Proteins and sites reported downstream:
Pxn: Ser83 [REACH; PMID 28214467]